Phenylalanine metabolism in Bifidobacterium longum BXY01
Subsystem of AGORA2 Bifidobacterium longum BXY01, a genome-scale metabolic model of Bifidobacterium longum BXY01, version 2.01. It holds 12 reactions and 10 genes.

1. 3-deoxy-D-arabino-heptulosonate 7-phosphate synthetase (DDPA), EC 4.1.2.15
   D-Erythrose 4-phosphate + H2O + Phosphoenolpyruvate → 2-Dehydro-3-deoxy-D-arabino-heptonate 7-phosphate + phosphate  (cytosol)
   Genes: unknown genes and (Bifidobacterium_longum_BXY01__.RAST.CDS.361 or Bifidobacterium_longum_BXY01__.RAST.CDS.360)

2. 3-dehydroquinate synthase (DHQS), EC 4.2.3.4
   2-Dehydro-3-deoxy-D-arabino-heptonate 7-phosphate → 3-Dehydroquinate + phosphate  (cytosol)
   Genes: Bifidobacterium_longum_BXY01__.RAST.CDS.923

3. 3-dehydroquinate dehydratase, irreversible (DHQTi), EC 4.2.1.10
   3-Dehydroquinate → 3-Dehydroshikimate + H2O  (cytosol)
   Genes: Bifidobacterium_longum_BXY01__.RAST.CDS.924

4. shikimate dehydrogenase (SHK3Dr), EC 1.1.1.25
   3-Dehydroshikimate + H+ + NADPH ⇌ NADP+ + Shikimate  (cytosol)
   Genes: Bifidobacterium_longum_BXY01__.RAST.CDS.1129

5. shikimate kinase (SHKK), EC 2.7.1.71
   ATP + Shikimate → ADP + H+ + Shikimate 5-phosphate  (cytosol)
   Genes: Bifidobacterium_longum_BXY01__.RAST.CDS.923

6. 3-phosphoshikimate 1-carboxyvinyltransferase (PSCVT), EC 2.5.1.19
   Phosphoenolpyruvate + Shikimate 5-phosphate ⇌ 5-O-(1-Carboxyvinyl)-3-phosphoshikimate + phosphate  (cytosol)
   Genes: Bifidobacterium_longum_BXY01__.RAST.CDS.802

7. chorismate synthase (CHORS), EC 4.2.3.5
   5-O-(1-Carboxyvinyl)-3-phosphoshikimate → chorismate + phosphate  (cytosol)
   Genes: Bifidobacterium_longum_BXY01__.RAST.CDS.922

8. chorismate mutase (CHORM), EC 5.4.99.5
   chorismate → Prephenate  (cytosol)

9. L-arogenate:2-oxoglutarate aminotransferase (LARGNAT), EC 2.6.1.57
   L-Arogenate + Oxaloacetate ⇌ L-aspartate + Prephenate  (cytosol)
   Genes: Bifidobacterium_longum_BXY01__.RAST.CDS.1015

10. prephenate dehydratase (PPNDH), EC 4.2.1.51
   H+ + Prephenate → CO2 + H2O + keto-phenylpyruvate  (cytosol)
   Genes: Bifidobacterium_longum_BXY01__.RAST.CDS.1284

11. Phenylalanine Transaminase (PHETA1), EC 2.6.1.1, 2.6.1.42, 2.6.1.5, 2.6.1.57, 2.6.1.58, 2.6.1.9
   2-Oxoglutarate + L-phenylalanine ⇌ L-glutamate + keto-phenylpyruvate  (cytosol)
   Genes: Bifidobacterium_longum_BXY01__.RAST.CDS.1015 or (Bifidobacterium_longum_BXY01__.RAST.CDS.1405 and unknown gene)

12. L-Phenylalanine Carboxy-Lyase (PHYCBOXL), EC 4.1.1.28, 4.1.1.53
   H+ + L-phenylalanine → CO2 + 2-phenylethanamine  (cytosol)